L-proline degradation into L-glutamate in Acinetobacter variabilis

Class: Amino-acid degradation. Proteins placed by automatic annotation (unreviewed entries).

Sub-pathway: L-glutamate from L-proline
Step 2 of 2: L-glutamate gamma-semialdehyde dehydrogenase (EC 1.2.1.88); proline dehydrogenase (EC 1.5.5.2). Genes: F969_03329 (N8WS72)
  L-glutamate 5-semialdehyde + NAD(+) + H2O = L-glutamate + NADH + 2 H(+) [RHEA:30235]
  L-proline + a quinone = (S)-1-pyrroline-5-carboxylate + a quinol + H(+) [RHEA:23784]
